Oxidative phosphorylation - Halorubrum sp. PV6
KEGG pathway halp00190
Organism: Halorubrum sp. PV6 (Prokaryotes > Archaea > Methanobacteriota > Halorubrum)
Genes are placed on KEGG's reference pathway by orthology. The organism may not use every step.
Class: Metabolism > Energy metabolism

## Reactions
- Succinate + Quinone => Fumarate + Hydroquinone. Quinone + Succinate <=> Hydroquinone + Fumarate (R02164, EC 1.3.5.1). Catalysed by succinate dehydrogenase flavoprotein subunit: DOS48_09620, DOS48_13615; succinate dehydrogenase iron-sulfur subunit: DOS48_09615; succinate dehydrogenase cytochrome b subunit: sdhC (DOS48_09605); succinate dehydrogenase membrane anchor subunit: DOS48_09610.
- Ubiquinone + NADH + H+ => Ubiquinol + NAD+. Ubiquinone + NADH + H+ + 4 H+ <=> Ubiquinol + NAD+ + 4 H+ (R11945, EC 7.1.1.2). Catalysed by NADH-quinone oxidoreductase subunit A: DOS48_03335; NADH-quinone oxidoreductase subunit B: DOS48_03340; NADH-quinone oxidoreductase subunit H: DOS48_03350; NADH-quinone oxidoreductase subunit I: DOS48_03355; NADH-quinone oxidoreductase subunit K: DOS48_03370; NADH-quinone oxidoreductase subunit L: DOS48_03375; NADH-quinone oxidoreductase subunit M: DOS48_03380; NADH-quinone oxidoreductase subunit N: DOS48_03385; NADH-quinone oxidoreductase subunit C/D: DOS48_03345.

## Other genes on the map
- DOS48_03490: NAD(P)/FAD-dependent oxidoreductase [K03885; EC 1.6.5.9]
- DOS48_12185: protoheme IX farnesyltransferase [K02257; EC 2.5.1.141]
- DOS48_04130: hypothetical protein [K02277; EC 7.1.1.9]
- DOS48_12210: cytochrome C oxidase subunit I [K02274; EC 7.1.1.9]
- DOS48_04115: cytochrome C oxidase subunit I [K15408; EC 7.1.1.9]
- coxB (DOS48_04110): cytochrome c oxidase subunit II [K02275; EC 7.1.1.9]
- DOS48_12205: cytochrome C oxidase subunit II [K02275; EC 7.1.1.9]
- DOS48_08615: cytochrome oxidase assembly [K02259; EC 1.17.99.9]
- DOS48_10785: cytochrome ubiquinol oxidase subunit I [K00425; EC 7.1.1.7]
- DOS48_10790: cytochrome D ubiquinol oxidase subunit II [K00426; EC 7.1.1.7]
- DOS48_01490: ATP synthase subunit A [K02117; EC 7.1.2.2, 7.2.2.1]
- DOS48_01495: V-type ATP synthase subunit B [K02118]
- DOS48_01480: V-type ATP synthase subunit C [K02119]
- DOS48_01500: V-type ATP synthase subunit D [K02120]
- DOS48_01475: V-type ATP synthase subunit E [K02121]
- DOS48_01485: V-type ATP synthase subunit F [K02122]
- ahaH (DOS48_01460): ATP synthase archaeal subunit H [K02107]
- DOS48_01465: V-type ATP synthase subunit I [K02123]
- DOS48_01470: hypothetical protein [K02124]
- DOS48_01830: inorganic pyrophosphatase [K01507; EC 3.6.1.1]
- ppk1 (DOS48_07960): polyphosphate kinase 1 [K00937; EC 2.7.4.1]
- ppk2 (DOS48_04600): polyphosphate kinase 2 [K22468; EC 2.7.4.34]

## Compounds on the reference map, across all species
H2O; ATP; NAD+; NADH; Oxygen; ADP; Orthophosphate; Diphosphate; Succinate; H+; Fumarate; Triphosphate

## Modules complete in this genome
- Succinate dehydrogenase, prokaryotes (M00149)
- Cytochrome c oxidase, prokaryotes (M00155)
- V/A-type ATPase, prokaryotes (M00159)
